Organism: Brassica oleracea
Source: PlantRegMap (part 1 of 6)

Genes with the motif in their promoter (10942):
ccmC, ccmFC, LOC106292166, LOC106292173, LOC106292180, LOC106292181, LOC106292184, LOC106292187, LOC106292195, LOC106292207, LOC106292211, LOC106292215, LOC106292219, LOC106292234, LOC106292237, LOC106292252, LOC106292253, LOC106292255, LOC106292264, LOC106292266, LOC106292278, LOC106292284, LOC106292285, LOC106292299, LOC106292313,
LOC106292317, LOC106292331, LOC106292362, LOC106292365, LOC106292376, LOC106292380, LOC106292384, LOC106292386, LOC106292392, LOC106292398, LOC106292400, LOC106292406, LOC106292420, LOC106292421, LOC106292425, LOC106292427, LOC106292436, LOC106292444, LOC106292448, LOC106292449, LOC106292450, LOC106292457, LOC106292461, LOC106292462, LOC106292468,
LOC106292474, LOC106292484, LOC106292485, LOC106292493, LOC106292495, LOC106292503, LOC106292510, LOC106292511, LOC106292515, LOC106292518, LOC106292522, LOC106292523, LOC106292526, LOC106292527, LOC106292536, LOC106292541, LOC106292543, LOC106292545, LOC106292547, LOC106292551, LOC106292552, LOC106292557, LOC106292563, LOC106292565, LOC106292568,
LOC106292573, LOC106292580, LOC106292582, LOC106292585, LOC106292588, LOC106292589, LOC106292594, LOC106292610, LOC106292616, LOC106292617, LOC106292625, LOC106292632, LOC106292635, LOC106292642, LOC106292649, LOC106292651, LOC106292654, LOC106292656, LOC106292657, LOC106292663, LOC106292664, LOC106292672, LOC106292678, LOC106292686, LOC106292688,
LOC106292691, LOC106292696, LOC106292697, LOC106292700, LOC106292703, LOC106292712, LOC106292719, LOC106292722, LOC106292724, LOC106292726, LOC106292727, LOC106292732, LOC106292733, LOC106292734, LOC106292740, LOC106292741, LOC106292745, LOC106292747, LOC106292750, LOC106292751, LOC106292764, LOC106292766, LOC106292771, LOC106292775, LOC106292780,
LOC106292781, LOC106292784, LOC106292787, LOC106292792, LOC106292796, LOC106292798, LOC106292803, LOC106292806, LOC106292813, LOC106292820, LOC106292825, LOC106292830, LOC106292831, LOC106292833, LOC106292845, LOC106292850, LOC106292853, LOC106292854, LOC106292874, LOC106292876, LOC106292878, LOC106292896, LOC106292905, LOC106292909, LOC106292921,
LOC106292922, LOC106292924, LOC106292925, LOC106292930, LOC106292935, LOC106292941, LOC106292946, LOC106292947, LOC106292956, LOC106292969, LOC106292971, LOC106292973, LOC106292976, LOC106292978, LOC106292995, LOC106292998, LOC106293005, LOC106293008, LOC106293013, LOC106293017, LOC106293032, LOC106293036, LOC106293039, LOC106293041, LOC106293050,
LOC106293055, LOC106293057, LOC106293060, LOC106293067, LOC106293068, LOC106293070, LOC106293072, LOC106293083, LOC106293086, LOC106293087, LOC106293091, LOC106293096, LOC106293099, LOC106293104, LOC106293111, LOC106293113, LOC106293117, LOC106293121, LOC106293134, LOC106293135, LOC106293140, LOC106293143, LOC106293147, LOC106293152, LOC106293158,
LOC106293172, LOC106293180, LOC106293181, LOC106293191, LOC106293197, LOC106293198, LOC106293201, LOC106293204, LOC106293208, LOC106293210, LOC106293214, LOC106293227, LOC106293233, LOC106293236, LOC106293241, LOC106293243, LOC106293244, LOC106293251, LOC106293256, LOC106293260, LOC106293263, LOC106293266, LOC106293267, LOC106293268, LOC106293269,
LOC106293270, LOC106293273, LOC106293275, LOC106293276, LOC106293278, LOC106293286, LOC106293295, LOC106293296, LOC106293298, LOC106293318, LOC106293321, LOC106293323, LOC106293324, LOC106293330, LOC106293336, LOC106293341, LOC106293344, LOC106293354, LOC106293357, LOC106293359, LOC106293363, LOC106293364, LOC106293365, LOC106293368, LOC106293370,
LOC106293376, LOC106293386, LOC106293389, LOC106293423, LOC106293426, LOC106293430, LOC106293432, LOC106293441, LOC106293442, LOC106293444, LOC106293446, LOC106293447, LOC106293454, LOC106293456, LOC106293461, LOC106293471, LOC106293476, LOC106293477, LOC106293478, LOC106293483, LOC106293488, LOC106293491, LOC106293494, LOC106293496, LOC106293500,
LOC106293507, LOC106293508, LOC106293514, LOC106293521, LOC106293533, LOC106293552, LOC106293557, LOC106293560, LOC106293561, LOC106293564, LOC106293573, LOC106293575, LOC106293586, LOC106293588, LOC106293591, LOC106293592, LOC106293594, LOC106293596, LOC106293610, LOC106293613, LOC106293622, LOC106293625, LOC106293633, LOC106293648, LOC106293650,
LOC106293653, LOC106293654, LOC106293655, LOC106293670, LOC106293672, LOC106293675, LOC106293685, LOC106293687, LOC106293689, LOC106293691, LOC106293693, LOC106293701, LOC106293704, LOC106293705, LOC106293707, LOC106293708, LOC106293709, LOC106293716, LOC106293732, LOC106293733, LOC106293734, LOC106293740, LOC106293743, LOC106293746, LOC106293750,
LOC106293751, LOC106293754, LOC106293756, LOC106293763, LOC106293768, LOC106293775, LOC106293780, LOC106293782, LOC106293787, LOC106293788, LOC106293790, LOC106293792, LOC106293796, LOC106293798, LOC106293823, LOC106293830, LOC106293831, LOC106293833, LOC106293837, LOC106293838, LOC106293840, LOC106293845, LOC106293846, LOC106293849, LOC106293853,
LOC106293857, LOC106293861, LOC106293868, LOC106293871, LOC106293872, LOC106293874, LOC106293879, LOC106293883, LOC106293884, LOC106293888, LOC106293889, LOC106293891, LOC106293892, LOC106293893, LOC106293903, LOC106293906, LOC106293909, LOC106293912, LOC106293913, LOC106293918, LOC106293922, LOC106293928, LOC106293937, LOC106293945, LOC106293946,
LOC106293950, LOC106293951, LOC106293954, LOC106293959, LOC106293960, LOC106293961, LOC106293965, LOC106293968, LOC106293972, LOC106293973, LOC106293977, LOC106293979, LOC106293994, LOC106293995, LOC106294002, LOC106294010, LOC106294015, LOC106294016, LOC106294019, LOC106294027, LOC106294029, LOC106294032, LOC106294046, LOC106294048, LOC106294049,
LOC106294053, LOC106294055, LOC106294059, LOC106294062, LOC106294066, LOC106294074, LOC106294076, LOC106294085, LOC106294087, LOC106294091, LOC106294094, LOC106294097, LOC106294098, LOC106294101, LOC106294107, LOC106294112, LOC106294113, LOC106294120, LOC106294121, LOC106294130, LOC106294131, LOC106294134, LOC106294138, LOC106294144, LOC106294156,
LOC106294163, LOC106294172, LOC106294177, LOC106294181, LOC106294189, LOC106294191, LOC106294208, LOC106294211, LOC106294220, LOC106294226, LOC106294228, LOC106294237, LOC106294238, LOC106294252, LOC106294261, LOC106294263, LOC106294275, LOC106294278, LOC106294279, LOC106294281, LOC106294284, LOC106294285, LOC106294289, LOC106294291, LOC106294293,
LOC106294298, LOC106294300, LOC106294304, LOC106294306, LOC106294309, LOC106294321, LOC106294326, LOC106294327, LOC106294329, LOC106294332, LOC106294341, LOC106294344, LOC106294350, LOC106294357, LOC106294366, LOC106294367, LOC106294371, LOC106294382, LOC106294384, LOC106294393, LOC106294398, LOC106294402, LOC106294404, LOC106294405, LOC106294409,
LOC106294412, LOC106294413, LOC106294423, LOC106294434, LOC106294439, LOC106294447, LOC106294450, LOC106294452, LOC106294453, LOC106294456, LOC106294462, LOC106294463, LOC106294466, LOC106294472, LOC106294473, LOC106294476, LOC106294477, LOC106294478, LOC106294486, LOC106294487, LOC106294494, LOC106294497, LOC106294505, LOC106294506, LOC106294519,
LOC106294520, LOC106294521, LOC106294523, LOC106294525, LOC106294529, LOC106294544, LOC106294546, LOC106294551, LOC106294557, LOC106294559, LOC106294573, LOC106294577, LOC106294578, LOC106294579, LOC106294580, LOC106294581, LOC106294586, LOC106294595, LOC106294600, LOC106294602, LOC106294606, LOC106294608, LOC106294616, LOC106294618, LOC106294621,
LOC106294623, LOC106294625, LOC106294629, LOC106294631, LOC106294632, LOC106294633, LOC106294638, LOC106294641, LOC106294646, LOC106294650, LOC106294651, LOC106294654, LOC106294655, LOC106294657, LOC106294658, LOC106294659, LOC106294660, LOC106294661, LOC106294670, LOC106294672, LOC106294674, LOC106294675, LOC106294676, LOC106294677, LOC106294678,
LOC106294683, LOC106294688, LOC106294691, LOC106294694, LOC106294695, LOC106294710, LOC106294711, LOC106294712, LOC106294717, LOC106294722, LOC106294731, LOC106294738, LOC106294739, LOC106294740, LOC106294742, LOC106294746, LOC106294761, LOC106294765, LOC106294766, LOC106294769, LOC106294776, LOC106294778, LOC106294781, LOC106294794, LOC106294801,
LOC106294803, LOC106294804, LOC106294808, LOC106294809, LOC106294810, LOC106294825, LOC106294828, LOC106294830, LOC106294838, LOC106294839, LOC106294841, LOC106294844, LOC106294851, LOC106294852, LOC106294866, LOC106294868, LOC106294869, LOC106294871, LOC106294879, LOC106294882, LOC106294885, LOC106294894, LOC106294900, LOC106294901, LOC106294917,
LOC106294922, LOC106294925, LOC106294928, LOC106294929, LOC106294930, LOC106294935, LOC106294937, LOC106294938, LOC106294945, LOC106294947, LOC106294960, LOC106294965, LOC106294967, LOC106294969, LOC106294971, LOC106294978, LOC106294982, LOC106294984, LOC106294986, LOC106294988, LOC106294990, LOC106294991, LOC106294993, LOC106294996, LOC106294997,
LOC106294999, LOC106295000, LOC106295004, LOC106295010, LOC106295020, LOC106295021, LOC106295022, LOC106295028, LOC106295036, LOC106295038, LOC106295039, LOC106295041, LOC106295048, LOC106295049, LOC106295053, LOC106295055, LOC106295057, LOC106295061, LOC106295064, LOC106295073, LOC106295076, LOC106295078, LOC106295093, LOC106295102, LOC106295105,
LOC106295106, LOC106295108, LOC106295111, LOC106295113, LOC106295114, LOC106295118, LOC106295126, LOC106295127, LOC106295136, LOC106295142, LOC106295143, LOC106295148, LOC106295152, LOC106295155, LOC106295161, LOC106295164, LOC106295172, LOC106295175, LOC106295183, LOC106295188, LOC106295190, LOC106295192, LOC106295197, LOC106295198, LOC106295209,
LOC106295211, LOC106295220, LOC106295223, LOC106295224, LOC106295229, LOC106295232, LOC106295234, LOC106295239, LOC106295241, LOC106295248, LOC106295253, LOC106295257, LOC106295260, LOC106295264, LOC106295267, LOC106295275, LOC106295277, LOC106295282, LOC106295284, LOC106295296, LOC106295308, LOC106295312, LOC106295320, LOC106295326, LOC106295332,
LOC106295333, LOC106295339, LOC106295341, LOC106295343, LOC106295345, LOC106295346, LOC106295347, LOC106295352, LOC106295355, LOC106295356, LOC106295358, LOC106295366, LOC106295369, LOC106295370, LOC106295371, LOC106295372, LOC106295374, LOC106295384, LOC106295389, LOC106295396, LOC106295400, LOC106295402, LOC106295403, LOC106295414, LOC106295415,
LOC106295416, LOC106295417, LOC106295421, LOC106295422, LOC106295423, LOC106295427, LOC106295428, LOC106295432, LOC106295434, LOC106295436, LOC106295444, LOC106295447, LOC106295448, LOC106295449, LOC106295457, LOC106295460, LOC106295462, LOC106295464, LOC106295468, LOC106295469, LOC106295472, LOC106295477, LOC106295481, LOC106295491, LOC106295492,
LOC106295496, LOC106295504, LOC106295507, LOC106295508, LOC106295509, LOC106295513, LOC106295528, LOC106295531, LOC106295535, LOC106295544, LOC106295547, LOC106295548, LOC106295554, LOC106295557, LOC106295558, LOC106295566, LOC106295571, LOC106295573, LOC106295579, LOC106295580, LOC106295582, LOC106295585, LOC106295586, LOC106295591, LOC106295592,
LOC106295595, LOC106295596, LOC106295599, LOC106295600, LOC106295604, LOC106295608, LOC106295610, LOC106295621, LOC106295623, LOC106295628, LOC106295634, LOC106295638, LOC106295658, LOC106295662, LOC106295667, LOC106295669, LOC106295675, LOC106295676, LOC106295689, LOC106295692, LOC106295695, LOC106295697, LOC106295699, LOC106295701, LOC106295710,
LOC106295722, LOC106295723, LOC106295728, LOC106295729, LOC106295730, LOC106295731, LOC106295740, LOC106295741, LOC106295748, LOC106295754, LOC106295758, LOC106295762, LOC106295763, LOC106295765, LOC106295766, LOC106295771, LOC106295774, LOC106295776, LOC106295782, LOC106295785, LOC106295788, LOC106295791, LOC106295792, LOC106295796, LOC106295804,
LOC106295806, LOC106295811, LOC106295812, LOC106295813, LOC106295814, LOC106295816, LOC106295829, LOC106295832, LOC106295835, LOC106295844, LOC106295845, LOC106295849, LOC106295850, LOC106295853, LOC106295858, LOC106295863, LOC106295870, LOC106295873, LOC106295878, LOC106295886, LOC106295888, LOC106295891, LOC106295893, LOC106295894, LOC106295898,
LOC106295908, LOC106295911, LOC106295920, LOC106295922, LOC106295923, LOC106295926, LOC106295929, LOC106295935, LOC106295942, LOC106295950, LOC106295958, LOC106295961, LOC106295962, LOC106295965, LOC106295966, LOC106295968, LOC106295984, LOC106295985, LOC106295988, LOC106295991, LOC106295994, LOC106296000, LOC106296004, LOC106296006, LOC106296015,
LOC106296020, LOC106296022, LOC106296023, LOC106296024, LOC106296027, LOC106296029, LOC106296033, LOC106296037, LOC106296043, LOC106296049, LOC106296050, LOC106296051, LOC106296053, LOC106296059, LOC106296060, LOC106296062, LOC106296064, LOC106296067, LOC106296084, LOC106296086, LOC106296092, LOC106296093, LOC106296094, LOC106296096, LOC106296097,
LOC106296103, LOC106296104, LOC106296107, LOC106296109, LOC106296120, LOC106296121, LOC106296122, LOC106296126, LOC106296128, LOC106296129, LOC106296130, LOC106296133, LOC106296134, LOC106296140, LOC106296143, LOC106296147, LOC106296148, LOC106296153, LOC106296154, LOC106296159, LOC106296161, LOC106296163, LOC106296166, LOC106296168, LOC106296169,
LOC106296176, LOC106296178, LOC106296179, LOC106296188, LOC106296193, LOC106296194, LOC106296198, LOC106296201, LOC106296209, LOC106296219, LOC106296221, LOC106296225, LOC106296228, LOC106296236, LOC106296238, LOC106296241, LOC106296247, LOC106296254, LOC106296255, LOC106296257, LOC106296261, LOC106296263, LOC106296265, LOC106296269, LOC106296271,
LOC106296275, LOC106296289, LOC106296303, LOC106296316, LOC106296325, LOC106296333, LOC106296336, LOC106296340, LOC106296347, LOC106296356, LOC106296357, LOC106296361, LOC106296362, LOC106296365, LOC106296377, LOC106296379, LOC106296382, LOC106296383, LOC106296388, LOC106296398, LOC106296400, LOC106296408, LOC106296410, LOC106296418, LOC106296419,
LOC106296431, LOC106296435, LOC106296438, LOC106296446, LOC106296460, LOC106296462, LOC106296464, LOC106296466, LOC106296475, LOC106296483, LOC106296485, LOC106296487, LOC106296491, LOC106296492, LOC106296493, LOC106296494, LOC106296496, LOC106296497, LOC106296504, LOC106296505, LOC106296506, LOC106296508, LOC106296518, LOC106296520, LOC106296529,
LOC106296530, LOC106296531, LOC106296533, LOC106296538, LOC106296540, LOC106296551, LOC106296556, LOC106296568, LOC106296576, LOC106296579, LOC106296582, LOC106296585, LOC106296593, LOC106296602, LOC106296605, LOC106296608, LOC106296613, LOC106296619, LOC106296625, LOC106296627, LOC106296628, LOC106296630, LOC106296632, LOC106296636, LOC106296641,
LOC106296653, LOC106296654, LOC106296657, LOC106296659, LOC106296660, LOC106296666, LOC106296669, LOC106296679, LOC106296685, LOC106296687, LOC106296690, LOC106296695, LOC106296699, LOC106296700, LOC106296708, LOC106296709, LOC106296712, LOC106296715, LOC106296716, LOC106296717, LOC106296725, LOC106296726, LOC106296727, LOC106296735, LOC106296738,
LOC106296740, LOC106296747, LOC106296753, LOC106296762, LOC106296768, LOC106296772, LOC106296778, LOC106296779, LOC106296780, LOC106296786, LOC106296789, LOC106296792, LOC106296810, LOC106296812, LOC106296813, LOC106296818, LOC106296827, LOC106296828, LOC106296830, LOC106296838, LOC106296840, LOC106296843, LOC106296844, LOC106296845, LOC106296848,
LOC106296849, LOC106296851, LOC106296852, LOC106296855, LOC106296859, LOC106296860, LOC106296862, LOC106296867, LOC106296868, LOC106296874, LOC106296876, LOC106296880, LOC106296882, LOC106296894, LOC106296897, LOC106296898, LOC106296899, LOC106296904, LOC106296907, LOC106296919, LOC106296921, LOC106296926, LOC106296929, LOC106296935, LOC106296951,
LOC106296954, LOC106296955, LOC106296958, LOC106296967, LOC106296968, LOC106296970, LOC106296973, LOC106296978, LOC106296982, LOC106296989, LOC106296995, LOC106296999, LOC106297006, LOC106297010, LOC106297023, LOC106297024, LOC106297040, LOC106297047, LOC106297055, LOC106297057, LOC106297058, LOC106297070, LOC106297073, LOC106297080, LOC106297088,
LOC106297095, LOC106297103, LOC106297104, LOC106297106, LOC106297108, LOC106297109, LOC106297111, LOC106297113, LOC106297121, LOC106297133, LOC106297137, LOC106297150, LOC106297151, LOC106297154, LOC106297156, LOC106297162, LOC106297163, LOC106297167, LOC106297168, LOC106297171, LOC106297172, LOC106297178, LOC106297187, LOC106297193, LOC106297199,
LOC106297203, LOC106297208, LOC106297212, LOC106297235, LOC106297240, LOC106297265, LOC106297267, LOC106297279, LOC106297286, LOC106297292, LOC106297293, LOC106297294, LOC106297302, LOC106297308, LOC106297313, LOC106297325, LOC106297326, LOC106297333, LOC106297367, LOC106297369, LOC106297394, LOC106297398, LOC106297422, LOC106297426, LOC106297432,
LOC106297456, LOC106297461, LOC106297469, LOC106297489, LOC106297490, LOC106297492, LOC106297508, LOC106297511, LOC106297516, LOC106297520, LOC106297522, LOC106297523, LOC106297524, LOC106297539, LOC106297565, LOC106297580, LOC106297584, LOC106297585, LOC106297587, LOC106297589, LOC106297602, LOC106297609, LOC106297613, LOC106297614, LOC106297638,
LOC106297639, LOC106297648, LOC106297658, LOC106297663, LOC106297664, LOC106297667, LOC106297671, LOC106297682, LOC106297692, LOC106297702, LOC106297712, LOC106297731, LOC106297735, LOC106297737, LOC106297739, LOC106297765, LOC106297766, LOC106297767, LOC106297774, LOC106297782, LOC106297790, LOC106297802, LOC106297809, LOC106297821, LOC106297853,
LOC106297854, LOC106297881, LOC106297884, LOC106297886, LOC106297889, LOC106297891, LOC106297892, LOC106297895, LOC106297898, LOC106297902, LOC106297903, LOC106297906, LOC106297907, LOC106297915, LOC106297922, LOC106297923, LOC106297930, LOC106297934, LOC106297941, LOC106297942, LOC106297954, LOC106297965, LOC106297968, LOC106297971, LOC106297978,
LOC106297979, LOC106297980, LOC106297984, LOC106297995, LOC106297997, LOC106298004, LOC106298013, LOC106298038, LOC106298054, LOC106298059, LOC106298068, LOC106298078, LOC106298087, LOC106298094, LOC106298099, LOC106298103, LOC106298108, LOC106298119, LOC106298126, LOC106298129, LOC106298130, LOC106298131, LOC106298138, LOC106298139, LOC106298140,
LOC106298141, LOC106298142, LOC106298149, LOC106298161, LOC106298163, LOC106298165, LOC106298170, LOC106298178, LOC106298182, LOC106298183, LOC106298189, LOC106298198, LOC106298201, LOC106298203, LOC106298212, LOC106298216, LOC106298222, LOC106298233, LOC106298236, LOC106298238, LOC106298241, LOC106298244, LOC106298249, LOC106298254, LOC106298256,
LOC106298257, LOC106298265, LOC106298266, LOC106298269, LOC106298271, LOC106298275, LOC106298277, LOC106298279, LOC106298280, LOC106298281, LOC106298282, LOC106298285, LOC106298291, LOC106298292, LOC106298296, LOC106298297, LOC106298301, LOC106298302, LOC106298303, LOC106298306, LOC106298307, LOC106298311, LOC106298312, LOC106298313, LOC106298318,
LOC106298322, LOC106298323, LOC106298325, LOC106298341, LOC106298343, LOC106298346, LOC106298348, LOC106298350, LOC106298353, LOC106298355, LOC106298357, LOC106298365, LOC106298374, LOC106298375, LOC106298381, LOC106298382, LOC106298388, LOC106298395, LOC106298397, LOC106298398, LOC106298399, LOC106298402, LOC106298403, LOC106298405, LOC106298410,
LOC106298412, LOC106298414, LOC106298415, LOC106298416, LOC106298417, LOC106298420, LOC106298422, LOC106298423, LOC106298428, LOC106298431, LOC106298433, LOC106298439, LOC106298441, LOC106298444, LOC106298447, LOC106298448, LOC106298458, LOC106298466, LOC106298468, LOC106298470, LOC106298474, LOC106298478, LOC106298484, LOC106298485, LOC106298487,
LOC106298493, LOC106298502, LOC106298504, LOC106298505, LOC106298511, LOC106298517, LOC106298518, LOC106298519, LOC106298523, LOC106298526, LOC106298532, LOC106298533, LOC106298536, LOC106298538, LOC106298539, LOC106298540, LOC106298541, LOC106298543, LOC106298549, LOC106298560, LOC106298562, LOC106298565, LOC106298580, LOC106298585, LOC106298592,
LOC106298596, LOC106298597, LOC106298603, LOC106298609, LOC106298614, LOC106298618, LOC106298626, LOC106298628, LOC106298630, LOC106298635, LOC106298640, LOC106298642, LOC106298643, LOC106298646, LOC106298652, LOC106298654, LOC106298655, LOC106298663, LOC106298668, LOC106298670, LOC106298671, LOC106298673, LOC106298693, LOC106298700, LOC106298702,
LOC106298704, LOC106298709, LOC106298711, LOC106298713, LOC106298730, LOC106298733, LOC106298756, LOC106298759, LOC106298771, LOC106298772, LOC106298773, LOC106298776, LOC106298785, LOC106298787, LOC106298788, LOC106298793, LOC106298794, LOC106298796, LOC106298799, LOC106298801, LOC106298802, LOC106298803, LOC106298813, LOC106298815, LOC106298820,
LOC106298829, LOC106298830, LOC106298839, LOC106298843, LOC106298845, LOC106298849, LOC106298868, LOC106298872, LOC106298873, LOC106298875, LOC106298879, LOC106298890, LOC106298892, LOC106298895, LOC106298896, LOC106298898, LOC106298899, LOC106298907, LOC106298910, LOC106298916, LOC106298920, LOC106298923, LOC106298928, LOC106298930, LOC106298932,
LOC106298935, LOC106298936, LOC106298938, LOC106298952, LOC106298953, LOC106298964, LOC106298968, LOC106298972, LOC106298977, LOC106298982, LOC106298983, LOC106298987, LOC106298988, LOC106298989, LOC106298994, LOC106298999, LOC106299001, LOC106299003, LOC106299009, LOC106299023, LOC106299028, LOC106299032, LOC106299033, LOC106299035, LOC106299039,
LOC106299043, LOC106299045, LOC106299053, LOC106299054, LOC106299058, LOC106299062, LOC106299065, LOC106299073, LOC106299078, LOC106299083, LOC106299084, LOC106299092, LOC106299099, LOC106299100, LOC106299101, LOC106299108, LOC106299123, LOC106299125, LOC106299126, LOC106299132, LOC106299135, LOC106299143, LOC106299145, LOC106299146, LOC106299150,
LOC106299151, LOC106299152, LOC106299154, LOC106299155, LOC106299159, LOC106299163, LOC106299170, LOC106299175, LOC106299178, LOC106299179, LOC106299182, LOC106299189, LOC106299191, LOC106299201, LOC106299211, LOC106299214, LOC106299221, LOC106299222, LOC106299225, LOC106299226, LOC106299251, LOC106299252, LOC106299257, LOC106299258, LOC106299267,
LOC106299272, LOC106299273, LOC106299280, LOC106299282, LOC106299287, LOC106299288, LOC106299289, LOC106299293, LOC106299297, LOC106299301, LOC106299307, LOC106299309, LOC106299313, LOC106299314, LOC106299318, LOC106299319, LOC106299320, LOC106299326, LOC106299331, LOC106299337, LOC106299338, LOC106299341, LOC106299346, LOC106299348, LOC106299366,
LOC106299367, LOC106299372, LOC106299373, LOC106299375, LOC106299397, LOC106299400, LOC106299406, LOC106299407, LOC106299412, LOC106299415, LOC106299419, LOC106299420, LOC106299421, LOC106299425, LOC106299452, LOC106299454, LOC106299456, LOC106299457, LOC106299461, LOC106299462, LOC106299472, LOC106299476, LOC106299477, LOC106299482, LOC106299483,
LOC106299486, LOC106299487, LOC106299489, LOC106299496, LOC106299501, LOC106299503, LOC106299504, LOC106299505, LOC106299514, LOC106299515, LOC106299522, LOC106299526, LOC106299533, LOC106299538, LOC106299539, LOC106299543, LOC106299552, LOC106299555, LOC106299560, LOC106299566, LOC106299567, LOC106299568, LOC106299570, LOC106299575, LOC106299580,
LOC106299582, LOC106299589, LOC106299590, LOC106299594, LOC106299606, LOC106299608, LOC106299609, LOC106299610, LOC106299611, LOC106299615, LOC106299624, LOC106299628, LOC106299629, LOC106299630, LOC106299647, LOC106299648, LOC106299649, LOC106299650, LOC106299651, LOC106299659, LOC106299665, LOC106299670, LOC106299675, LOC106299677, LOC106299688,
LOC106299689, LOC106299692, LOC106299707, LOC106299710, LOC106299714, LOC106299715, LOC106299728, LOC106299734, LOC106299744, LOC106299748, LOC106299751, LOC106299753, LOC106299754, LOC106299756, LOC106299764, LOC106299772, LOC106299773, LOC106299774, LOC106299782, LOC106299784, LOC106299785, LOC106299788, LOC106299791, LOC106299795, LOC106299796,
LOC106299797, LOC106299802, LOC106299803, LOC106299821, LOC106299834, LOC106299835, LOC106299841, LOC106299843, LOC106299855, LOC106299861, LOC106299863, LOC106299865, LOC106299871, LOC106299874, LOC106299880, LOC106299887, LOC106299888, LOC106299889, LOC106299890, LOC106299891, LOC106299896, LOC106299907, LOC106299909, LOC106299919, LOC106299922,
LOC106299923, LOC106299924, LOC106299926, LOC106299927, LOC106299933, LOC106299945, LOC106299946, LOC106299947, LOC106299952, LOC106299954, LOC106299955, LOC106299956, LOC106299958, LOC106299963, LOC106299973, LOC106299975, LOC106299976, LOC106299988, LOC106299997, LOC106300006, LOC106300008, LOC106300010, LOC106300011, LOC106300018, LOC106300024,
LOC106300025, LOC106300029, LOC106300030, LOC106300033, LOC106300039, LOC106300045, LOC106300048, LOC106300050, LOC106300052, LOC106300055, LOC106300056, LOC106300058, LOC106300061, LOC106300064, LOC106300068, LOC106300071, LOC106300074, LOC106300078, LOC106300093, LOC106300097, LOC106300098, LOC106300099, LOC106300100, LOC106300102, LOC106300103,
LOC106300117, LOC106300135, LOC106300136, LOC106300138, LOC106300144, LOC106300146, LOC106300148, LOC106300151, LOC106300155, LOC106300156, LOC106300157, LOC106300159, LOC106300167, LOC106300170, LOC106300171, LOC106300172, LOC106300177, LOC106300178, LOC106300190, LOC106300194, LOC106300202, LOC106300204, LOC106300206, LOC106300211, LOC106300212,
LOC106300220, LOC106300221, LOC106300223, LOC106300232, LOC106300235, LOC106300243, LOC106300245, LOC106300252, LOC106300264, LOC106300273, LOC106300281, LOC106300288, LOC106300289, LOC106300292, LOC106300294, LOC106300295, LOC106300296, LOC106300297, LOC106300298, LOC106300300, LOC106300304, LOC106300306, LOC106300307, LOC106300308, LOC106300312,
LOC106300316, LOC106300317, LOC106300318, LOC106300323, LOC106300328, LOC106300341, LOC106300344, LOC106300351, LOC106300354, LOC106300357, LOC106300363, LOC106300371, LOC106300372, LOC106300374, LOC106300376, LOC106300377, LOC106300384, LOC106300387, LOC106300389, LOC106300396, LOC106300397, LOC106300398, LOC106300399, LOC106300407, LOC106300410

Regulon: LOC106308132 targets
